MapMan bin: Protein modification > phosphorylation > protein aspartate phosphatase superfamily
Species: Sorghum bicolor
Database: MapMan bin assignment (PLAZA 5.0)
Identifier: 18.4.26
Parent bin: Protein modification > phosphorylation
Child terms with annotated genes: Protein modification > phosphorylation > protein aspartate phosphatase superfamily > FCP phosphatase families (21); Protein modification > phosphorylation > protein aspartate phosphatase superfamily > phosphatase (EYA) (1)

Protein modification > phosphorylation > protein aspartate phosphatase superfamily > FCP phosphatase families (21):
LOC110433020, LOC110433936, LOC8057753, LOC8060121, LOC8061792, LOC8063118, LOC8063865, LOC8065925, LOC8069340, LOC8074805, LOC8076850, LOC8079233, LOC8080268, LOC8080494, LOC8081988, LOC8082870, LOC8083123, LOC8084875, LOC8086224, Sobic.003G179400, Sobic.004G330300

Protein modification > phosphorylation > protein aspartate phosphatase superfamily > phosphatase (EYA) (1):
LOC8068174
